Aminobenzoate degradation in Staphylococcus lugdunensis ACS 027 V Sch2
Subsystem of AGORA2 Staphylococcus lugdunensis ACS 027 V Sch2, a genome-scale metabolic model of Staphylococcus lugdunensis ACS 027 V Sch2, version 2.01. It holds 3 reactions and 5 genes.

1. 4-Nitrophenyl phosphate phosphohydrolase (4NTPPH2), EC 3.1.3.1, 3.1.3.2, 3.1.3.41
   4-nitrophenyl phosphate(2-) + H2O => H+ + phosphate + 4-Hydroxynitrobenzene, p-Nitrophenol  (cytosol)
   Genes: HMPREF9308_RS05090 or WP_002460418.1 or AL499_RS08330

2. Acylamide aminohydrolase (BZAMAH), EC 3.5.1.4
   Benzamide + H2O => benzoate + Ammonium  (cytosol)
   Genes: HMPREF9308_RS00155

3. Mandelonitrile benzaldehyde-lyase (MNBZALDL)
   Benzaldehyde cyanohydrin <=> Benzaldehyde + hydrogen cyanide  (cytosol)
   Genes: WP_002479107.1

Genes: HMPREF9308_RS05090, WP_002460418.1, AL499_RS08330, HMPREF9308_RS00155, WP_002479107.1